Organism: Monoraphidium neglectum. Proteins placed by automatic annotation (unreviewed entries).

Sub-pathway: 5-aminolevulinate from L-glutamyl-tRNA(Glu)
Step 1 of 2: glutamyl-tRNA reductase (EC 1.2.1.70). Genes: MNEG_4542 (A0A0D2JXQ1), MNEG_7284 (A0A0D2MBU7)
  (S)-4-amino-5-oxopentanoate + tRNA(Glu) + NADP(+) = L-glutamyl-tRNA(Glu) + NADPH + H(+) [RHEA:12344]
Step 2 of 2: glutamate-1-semialdehyde 2,1-aminomutase (EC 5.4.3.8). Genes: MNEG_3484 (A0A0D2NHJ0)
  (S)-4-amino-5-oxopentanoate = 5-aminolevulinate [RHEA:14265]

Sub-pathway: coproporphyrinogen-III from 5-aminolevulinate
Step 1 of 4: porphobilinogen synthase (EC 4.2.1.24). Genes: MNEG_9239 (A0A0D2M5I5)
  2 5-aminolevulinate = porphobilinogen + 2 H2O + H(+) [RHEA:24064]
Step 3 of 4: uroporphyrinogen-III synthase (EC 4.2.1.75). Genes: MNEG_3562 (A0A0D2LCB9)
  hydroxymethylbilane = uroporphyrinogen III + H2O [RHEA:18965]
Step 4 of 4: uroporphyrinogen decarboxylase (EC 4.1.1.37). Genes: MNEG_3411 (A0A0D2LCT1)
  uroporphyrinogen III + 4 H(+) = coproporphyrinogen III + 4 CO2 [RHEA:19865]

Sub-pathway: protoporphyrinogen-IX from coproporphyrinogen-III (O2 route)
Step 1 of 1: coproporphyrinogen oxidase (EC 1.3.3.3). Genes: MNEG_16732 (A0A0D2IT61), MNEG_14378 (A0A0D2J0K4), MNEG_4248 (A0A0D2JYX9), MNEG_12024 (A0A0D2LWT5), MNEG_1700 (A0A0D2MUP0)
  coproporphyrinogen III + O2 + 2 H(+) = protoporphyrinogen IX + 2 CO2 + 2 H2O [RHEA:18257]

Sub-pathway: protoporphyrin-IX from protoporphyrinogen-IX
Step 1 of 1: protoporphyrinogen oxidase (EC 1.3.3.4). Genes: MNEG_13825 (A0A0D2KEB9), MNEG_8268 (A0A0D2M8W6)
  protoporphyrinogen IX + 3 O2 = protoporphyrin IX + 3 H2O2 [RHEA:25576]

Not placed at a step:
Other members. Genes: MNEG_0702 (A0A0D2KAF7), MNEG_6565 (A0A0D2MLE4)

Pathway: protoporphyrin-IX biosynthesis (porphyrin-containing compound metabolism) in Monoraphidium neglectum.
